L-serine biosynthesis in Sphingomonas psychrotolerans

Class: Amino-acid biosynthesis. Proteins placed by automatic annotation (unreviewed entries).

Sub-pathway: L-serine from 3-phospho-D-glycerate
Step 1 of 3: phosphoglycerate dehydrogenase (EC 1.1.1.95); 2-oxoglutarate reductase (EC 1.1.1.399). Genes: CVN68_13400 (A0A2K8MG39)
  (2R)-3-phosphoglycerate + NAD(+) = 3-phosphooxypyruvate + NADH + H(+) [RHEA:12641]
  (R)-2-hydroxyglutarate + NAD(+) = 2-oxoglutarate + NADH + H(+) [RHEA:49612]
Step 2 of 3: phosphoserine transaminase (EC 2.6.1.52). Genes: CVN68_13395 (A0A2K8MIL8)
  O-phospho-L-serine + 2-oxoglutarate = 3-phosphooxypyruvate + L-glutamate [RHEA:14329]
Step 3 of 3: phosphoserine phosphatase (EC 3.1.3.3). Genes: serB (CVN68_01055, A0A2K8MCR6)
  O-phospho-D-serine + H2O = D-serine + phosphate [RHEA:24873]
  O-phospho-L-serine + H2O = L-serine + phosphate [RHEA:21208]
